One subsystem of AGORA2 Aerococcus viridans LL1, a genome-scale metabolic model of Aerococcus viridans LL1, version 2.01: 11 reactions and 17 genes.

1. tRNA uracil 4-sulfurtransferase
   Adenylyl-[ThiS protein] + S-sulfanylcysteine-[IscS protein] + Nicotinamide adenine dinucleotide phosphate - reduced ⇌ AMP + HS-[IscS protein] + Nicotinamide adenine dinucleotide phosphate + Thiocarboxy-[ThiS protein]  (cytosol)
   Genes: 1175629.3.1340_15.peg

2. thiazole phosphate synthesis
   ATP + L-cysteine + 1-deoxy-D-xylulose 5-phosphate + L-tyrosine → 4-Hydroxy-benzyl alcohol + 4-Methyl-5-(2-phosphoethyl)-thiazole + L-alanine + AMP + Carbon dioxide + Water + proton + Diphosphate  (cytosol)
   Genes: unknown gene and (WP_016897551.1 or Y15_RS0107020 or Y15_RS0106480) and unknown genes
   MetaNetX MNXR69971

3. thiamine-phosphate diphosphorylase, EC 2.5.1.3
   2-Methyl-4-amino-5-hydroxymethylpyrimidine diphosphate + 4-Methyl-5-(2-phosphoethyl)-thiazole + proton → Diphosphate + Thiamin monophosphate  (cytosol)
   Genes: Y15_RS0101775
   MetaNetX MNXR55960

4. thiamine-phosphate kinase, EC 2.7.4.16
   ATP + Thiamin monophosphate → ADP + Thiamine diphosphate  (cytosol)
   Genes: Y15_RS0103155 or WP_016896940.1

5. Thiamine-phosphate diphosphorylase
   2-Methyl-4-amino-5-hydroxymethylpyrimidine diphosphate + 4-Methyl-5-[2-(phosphonooxy)ethyl]-1,3-thiazole-2-carboxylate + 2 proton ⇌ Carbon dioxide + Diphosphate + Thiamin monophosphate  (cytosol)
   Genes: 1175629.3.348_5.peg

6. Thiamin Pyrophosphokinase (Ec 2.7.6.2)
   ATP + Thiamin → AMP + proton + Thiamine diphosphate  (cytosol)
   Genes: Y15_RS0102205
   KEGG R00619; MetaNetX MNXR104886

7. thiamine kinase, EC 2.7.1.89
   ATP + Thiamin → ADP + proton + Thiamin monophosphate  (cytosol)
   Genes: WP_034253068.1

8. thiaminase, EC 3.5.99.2
   Water + Thiamin → 4-Amino-5-hydroxymethyl-2-methylpyrimidine + 4-Methyl-5-(2-hydroxyethyl)-thiazole + proton  (cytosol)
   Genes: Y15_RS0104640 or (Y15_RS0104955 or WP_016897281.1)
   MetaNetX MNXR5106

9. hydroxymethylpyrimidine kinase (ATP), EC 2.7.1.49
   4-Amino-5-hydroxymethyl-2-methylpyrimidine + ATP → 4-Amino-2-methyl-5-phosphomethylpyrimidine + ADP + proton  (cytosol)
   Genes: Y15_RS0101770
   MetaNetX MNXR2985

10. phosphomethylpyrimidine kinase, EC 2.7.4.7
   4-Amino-2-methyl-5-phosphomethylpyrimidine + ATP → 2-Methyl-4-amino-5-hydroxymethylpyrimidine diphosphate + ADP  (cytosol)
   Genes: 1175629.3.347_18.peg
   MetaNetX MNXR69768

11. hydroxyethylthiazole kinase, EC 2.7.1.50
   4-Methyl-5-(2-hydroxyethyl)-thiazole + ATP → 4-Methyl-5-(2-phosphoethyl)-thiazole + ADP + proton  (cytosol)
   Genes: WP_016896672.1 or Y15_RS0101780
   MetaNetX MNXR2946

Subsystem: Thiamine metabolism